One subsystem of EMBL GEMs Smaragdicoccus niigatensis DSM 44881 NBRC 103563, a genome-scale metabolic model of Smaragdicoccus niigatensis DSM 44881 NBRC 103563: 10 reactions and 1 gene.
The model file names no subsystems; reactions are grouped by the subsystem or pathway that their identifiers have in BiGG, VMH, KEGG or MetaCyc, so a group may be only a fragment of its pathway.

1. FASm220
   3 H+ + (S)-Methylmalonyl-CoA + 2 Nicotinamide adenine dinucleotide phosphate - reduced + Arachidic acid -> CO2 + Coenzyme A + H2O + 2 Nicotinamide adenine dinucleotide phosphate + Methyl behenic acid  (cytosol)
   Genes: WP_018162709.1

2. FASm240
   3 H+ + (S)-Methylmalonyl-CoA + 2 Nicotinamide adenine dinucleotide phosphate - reduced + Methyl behenic acid -> CO2 + Coenzyme A + H2O + 2 Nicotinamide adenine dinucleotide phosphate + Dimethyl lignoceric acid  (cytosol)
   Genes: WP_018162709.1

3. FASm260
   3 H+ + (S)-Methylmalonyl-CoA + 2 Nicotinamide adenine dinucleotide phosphate - reduced + Dimethyl lignoceric acid -> CO2 + Coenzyme A + H2O + 2 Nicotinamide adenine dinucleotide phosphate + Tri-methyl hexacosanoate  (cytosol)
   Genes: WP_018162709.1

4. FASm280
   3 H+ + (S)-Methylmalonyl-CoA + 2 Nicotinamide adenine dinucleotide phosphate - reduced + Tri-methyl hexacosanoate -> CO2 + Coenzyme A + H2O + 2 Nicotinamide adenine dinucleotide phosphate + Tetra-methyl octacosanoate  (cytosol)
   Genes: WP_018162709.1

5. PDIMAS
   2 H+ + 2 Tetra-methyl octacosanoate + Phthiocerol A -> 2 H2O + Phthiocerol dimycocerosate A (Mtb)  (cytosol)

6. ARACHTA
   Acyl carrier protein + Arachidyl coenzyme A <-> Coenzyme A + Eicosanoyl-ACP (n-C20:0)  (cytosol)

7. PREPTHS
   14 H+ + 2 Malonyl-CoA + 2 (S)-Methylmalonyl-CoA + 10 Nicotinamide adenine dinucleotide phosphate - reduced + Eicosanoyl-ACP (n-C20:0) -> 2 CO2 + 4 Coenzyme A + 5 H2O + 10 Nicotinamide adenine dinucleotide phosphate + Phthiocerol precursor bound ACP  (cytosol)

8. PREPHACPH
   H2O + Phthiocerol precursor bound ACP -> Acyl carrier protein + H+ + Phthiocerol precursor  (cytosol)

9. PHTHDLS
   H+ + Phthiocerol precursor -> CO2 + Phthiodolone  (cytosol)

10. PHTHS
   S-Adenosyl-L-methionine + Nicotinamide adenine dinucleotide phosphate - reduced + Phthiodolone -> S-Adenosyl-L-homocysteine + Nicotinamide adenine dinucleotide phosphate + Phthiocerol A  (cytosol)

Subsystem: Membrane Metabolism